Organism: Eucalyptus grandis
Source: MapMan bin assignment (PLAZA 5.0)

ATPase component (1):
LOC104433998

Regulatory component (1):
- LOC104450272 (protein HOMOLOG OF MAMMALIAN LYST-INTERACTING PROTEIN 5)

MapMan bin: Vesicle trafficking > endocytic trafficking > ESCRT-mediated sorting > VPS4-VTA1 ESCRT-disassembly complex
Identifier: 22.4.1.4
Parent bin: Vesicle trafficking > endocytic trafficking > ESCRT-mediated sorting
Child terms with annotated genes: Vesicle trafficking > endocytic trafficking > ESCRT-mediated sorting > VPS4-VTA1 ESCRT-disassembly complex > ATPase component VPS4/SKD1 (1); Vesicle trafficking > endocytic trafficking > ESCRT-mediated sorting > VPS4-VTA1 ESCRT-disassembly complex > regulatory component VTA1 (1)
